# Fatty acid degradation - Phasianus colchicus (Ring-necked pheasant)
KEGG pathway pcoc00071
Organism: Phasianus colchicus (Ring-necked pheasant) (Eukaryotes > Animals > Birds > Galliformes)
Derived from the reference map by orthology, which does not show that the pathway is active here.
Class: Metabolism > Lipid metabolism

beta-Oxidation (module M00087, complete in this genome)
1) Palmitoyl-CoA => trans-Hexadec-2-enoyl-CoA. Palmitoyl-CoA + FAD <=> trans-Hexadec-2-enoyl-CoA + FADH2 (R01279, EC 1.3.3.6, 1.3.8.7, 1.3.8.8). Catalysed by acyl-CoA oxidase: ACOX3 (116225770), ACOX1 (116232601); acyl-CoA dehydrogenase: ACADM (116237695); long-chain-acyl-CoA dehydrogenase: ACADL (116235917).
2) trans-Hexadec-2-enoyl-CoA <=> (S)-3-Hydroxyhexadecanoyl-CoA. (S)-3-Hydroxyhexadecanoyl-CoA <=> trans-Hexadec-2-enoyl-CoA + H2O (R04738, EC 4.2.1.17). Catalysed by enoyl-CoA hydratase: ECHS1 (116234776); enoyl-CoA hydratase / 3-hydroxyacyl-CoA dehydrogenase / 3,2-trans-enoyl-CoA isomerase: EHHADH (116231030); enoyl-CoA hydratase / long-chain 3-hydroxyacyl-CoA dehydrogenase: HADHA (116230687).
3) (S)-3-Hydroxyhexadecanoyl-CoA <=> 3-Oxopalmitoyl-CoA. (S)-3-Hydroxyhexadecanoyl-CoA + NAD+ <=> 3-Oxopalmitoyl-CoA + NADH + H+ (R04737, EC 1.1.1.211, 1.1.1.35). Catalysed by 3-hydroxyacyl-CoA dehydrogenase: HADH (116237980); enoyl-CoA hydratase / 3-hydroxyacyl-CoA dehydrogenase / 3,2-trans-enoyl-CoA isomerase: EHHADH; enoyl-CoA hydratase / long-chain 3-hydroxyacyl-CoA dehydrogenase: HADHA.
4) 3-Oxopalmitoyl-CoA <=> Tetradecanoyl-CoA + Acetyl-CoA. Tetradecanoyl-CoA + Acetyl-CoA <=> CoA + 3-Oxopalmitoyl-CoA (R03991, EC 2.3.1.16). Catalysed by acetyl-CoA acyltransferase 2: ACAA2 (116231380); acetyl-CoA acyltransferase: HADHB (116230689); acetyl-CoA acyltransferase 1: ACAA1 (116238246).
5) Tetradecanoyl-CoA => trans-Tetradec-2-enoyl-CoA. Tetradecanoyl-CoA + FAD <=> trans-Tetradec-2-enoyl-CoA + FADH2 (R03990, EC 1.3.3.6, 1.3.8.7, 1.3.8.8). Catalysed by acyl-CoA oxidase: ACOX3, ACOX1; acyl-CoA dehydrogenase: ACADM; long-chain-acyl-CoA dehydrogenase: ACADL.
6) trans-Tetradec-2-enoyl-CoA <=> (S)-3-Hydroxytetradecanoyl-CoA. (S)-3-Hydroxytetradecanoyl-CoA <=> trans-Tetradec-2-enoyl-CoA + H2O (R04740, EC 4.2.1.17). Catalysed by enoyl-CoA hydratase: ECHS1; enoyl-CoA hydratase / 3-hydroxyacyl-CoA dehydrogenase / 3,2-trans-enoyl-CoA isomerase: EHHADH; enoyl-CoA hydratase / long-chain 3-hydroxyacyl-CoA dehydrogenase: HADHA.
7) (S)-3-Hydroxytetradecanoyl-CoA <=> 3-Oxotetradecanoyl-CoA. (S)-3-Hydroxytetradecanoyl-CoA + NAD+ <=> 3-Oxotetradecanoyl-CoA + NADH (R04739, EC 1.1.1.211, 1.1.1.35). Catalysed by 3-hydroxyacyl-CoA dehydrogenase: HADH; enoyl-CoA hydratase / 3-hydroxyacyl-CoA dehydrogenase / 3,2-trans-enoyl-CoA isomerase: EHHADH; enoyl-CoA hydratase / long-chain 3-hydroxyacyl-CoA dehydrogenase: HADHA.
8) 3-Oxotetradecanoyl-CoA <=> Lauroyl-CoA + Acetyl-CoA. Lauroyl-CoA + Acetyl-CoA <=> CoA + 3-Oxotetradecanoyl-CoA (R03858, EC 2.3.1.16). Catalysed by acetyl-CoA acyltransferase 2: ACAA2; acetyl-CoA acyltransferase: HADHB; acetyl-CoA acyltransferase 1: ACAA1.
9) Lauroyl-CoA => 2-trans-Dodecenoyl-CoA. Lauroyl-CoA + FAD <=> 2-trans-Dodecenoyl-CoA + FADH2 (R03857, EC 1.3.3.6, 1.3.8.7, 1.3.8.8). Catalysed by acyl-CoA oxidase: ACOX3, ACOX1; acyl-CoA dehydrogenase: ACADM; long-chain-acyl-CoA dehydrogenase: ACADL.
10) 2-trans-Dodecenoyl-CoA <=> (S)-3-Hydroxydodecanoyl-CoA. (S)-3-Hydroxydodecanoyl-CoA <=> 2-trans-Dodecenoyl-CoA + H2O (R04170, EC 4.2.1.17). Catalysed by enoyl-CoA hydratase: ECHS1; enoyl-CoA hydratase / 3-hydroxyacyl-CoA dehydrogenase / 3,2-trans-enoyl-CoA isomerase: EHHADH; enoyl-CoA hydratase / long-chain 3-hydroxyacyl-CoA dehydrogenase: HADHA.
11) (S)-3-Hydroxydodecanoyl-CoA <=> 3-Oxododecanoyl-CoA. (S)-3-Hydroxydodecanoyl-CoA + NAD+ <=> 3-Oxododecanoyl-CoA + NADH + H+ (R04741, EC 1.1.1.211, 1.1.1.35). Catalysed by 3-hydroxyacyl-CoA dehydrogenase: HADH; enoyl-CoA hydratase / 3-hydroxyacyl-CoA dehydrogenase / 3,2-trans-enoyl-CoA isomerase: EHHADH; enoyl-CoA hydratase / long-chain 3-hydroxyacyl-CoA dehydrogenase: HADHA.
12) 3-Oxododecanoyl-CoA <=> Decanoyl-CoA + Acetyl-CoA. Decanoyl-CoA + Acetyl-CoA <=> CoA + 3-Oxododecanoyl-CoA (R04742, EC 2.3.1.16). Catalysed by acetyl-CoA acyltransferase 2: ACAA2; acetyl-CoA acyltransferase: HADHB; acetyl-CoA acyltransferase 1: ACAA1.
13) Decanoyl-CoA => trans-Dec-2-enoyl-CoA. Decanoyl-CoA + FAD <=> trans-Dec-2-enoyl-CoA + FADH2 (R04754, EC 1.3.3.6, 1.3.8.7, 1.3.8.8). Catalysed by acyl-CoA oxidase: ACOX3, ACOX1; acyl-CoA dehydrogenase: ACADM; long-chain-acyl-CoA dehydrogenase: ACADL.
14) trans-Dec-2-enoyl-CoA <=> (S)-Hydroxydecanoyl-CoA. (S)-Hydroxydecanoyl-CoA <=> trans-Dec-2-enoyl-CoA + H2O (R04744, EC 4.2.1.17). Catalysed by enoyl-CoA hydratase: ECHS1; enoyl-CoA hydratase / 3-hydroxyacyl-CoA dehydrogenase / 3,2-trans-enoyl-CoA isomerase: EHHADH; enoyl-CoA hydratase / long-chain 3-hydroxyacyl-CoA dehydrogenase: HADHA.
15) (S)-Hydroxydecanoyl-CoA <=> 3-Oxodecanoyl-CoA. (S)-Hydroxydecanoyl-CoA + NAD+ <=> 3-Oxodecanoyl-CoA + NADH + H+ (R04743, EC 1.1.1.211, 1.1.1.35). Catalysed by 3-hydroxyacyl-CoA dehydrogenase: HADH; enoyl-CoA hydratase / 3-hydroxyacyl-CoA dehydrogenase / 3,2-trans-enoyl-CoA isomerase: EHHADH; enoyl-CoA hydratase / long-chain 3-hydroxyacyl-CoA dehydrogenase: HADHA.
16) 3-Oxodecanoyl-CoA <=> Octanoyl-CoA + Acetyl-CoA. Octanoyl-CoA + Acetyl-CoA <=> CoA + 3-Oxodecanoyl-CoA (R03778, EC 2.3.1.16). Catalysed by acetyl-CoA acyltransferase 2: ACAA2; acetyl-CoA acyltransferase: HADHB; acetyl-CoA acyltransferase 1: ACAA1.
17) Octanoyl-CoA => trans-Oct-2-enoyl-CoA. Octanoyl-CoA + FAD <=> trans-Oct-2-enoyl-CoA + FADH2 (R03777, EC 1.3.3.6, 1.3.8.7, 1.3.8.8). Catalysed by acyl-CoA oxidase: ACOX3, ACOX1; acyl-CoA dehydrogenase: ACADM; long-chain-acyl-CoA dehydrogenase: ACADL.
18) trans-Oct-2-enoyl-CoA <=> (S)-3-Hydroxyoctanoyl-CoA. (S)-3-Hydroxyoctanoyl-CoA <=> trans-Oct-2-enoyl-CoA + H2O (R04746, EC 4.2.1.17). Catalysed by enoyl-CoA hydratase: ECHS1; enoyl-CoA hydratase / 3-hydroxyacyl-CoA dehydrogenase / 3,2-trans-enoyl-CoA isomerase: EHHADH; enoyl-CoA hydratase / long-chain 3-hydroxyacyl-CoA dehydrogenase: HADHA.
19) (S)-3-Hydroxyoctanoyl-CoA <=> 3-Oxooctanoyl-CoA. (S)-3-Hydroxyoctanoyl-CoA + NAD+ <=> 3-Oxooctanoyl-CoA + NADH + H+ (R04745, EC 1.1.1.211, 1.1.1.35). Catalysed by 3-hydroxyacyl-CoA dehydrogenase: HADH; enoyl-CoA hydratase / 3-hydroxyacyl-CoA dehydrogenase / 3,2-trans-enoyl-CoA isomerase: EHHADH; enoyl-CoA hydratase / long-chain 3-hydroxyacyl-CoA dehydrogenase: HADHA.
20) 3-Oxooctanoyl-CoA <=> Hexanoyl-CoA + Acetyl-CoA. Hexanoyl-CoA + Acetyl-CoA <=> CoA + 3-Oxooctanoyl-CoA (R04747, EC 2.3.1.16). Catalysed by acetyl-CoA acyltransferase 2: ACAA2; acetyl-CoA acyltransferase: HADHB; acetyl-CoA acyltransferase 1: ACAA1.
21) Hexanoyl-CoA => trans-Hex-2-enoyl-CoA. Hexanoyl-CoA + FAD <=> trans-Hex-2-enoyl-CoA + FADH2 (R04751, EC 1.3.3.6, 1.3.8.1, 1.3.8.5, 1.3.8.7, 1.3.8.8). Catalysed by acyl-CoA oxidase: ACOX3, ACOX1; butyryl-CoA dehydrogenase: ACADS (116228437); acyl-CoA dehydrogenase: ACADM; long-chain-acyl-CoA dehydrogenase: ACADL; short-chain 2-methylacyl-CoA dehydrogenase: ACADSB (116231551).
22) trans-Hex-2-enoyl-CoA <=> (S)-Hydroxyhexanoyl-CoA. (S)-Hydroxyhexanoyl-CoA <=> trans-Hex-2-enoyl-CoA + H2O (R04749, EC 4.2.1.17). Catalysed by enoyl-CoA hydratase: ECHS1; enoyl-CoA hydratase / 3-hydroxyacyl-CoA dehydrogenase / 3,2-trans-enoyl-CoA isomerase: EHHADH; enoyl-CoA hydratase / long-chain 3-hydroxyacyl-CoA dehydrogenase: HADHA.
23) (S)-Hydroxyhexanoyl-CoA <=> 3-Oxohexanoyl-CoA. (S)-Hydroxyhexanoyl-CoA + NAD+ <=> 3-Oxohexanoyl-CoA + NADH + H+ (R04748, EC 1.1.1.211, 1.1.1.35). Catalysed by 3-hydroxyacyl-CoA dehydrogenase: HADH; enoyl-CoA hydratase / 3-hydroxyacyl-CoA dehydrogenase / 3,2-trans-enoyl-CoA isomerase: EHHADH; enoyl-CoA hydratase / long-chain 3-hydroxyacyl-CoA dehydrogenase: HADHA.
24) 3-Oxohexanoyl-CoA <=> Butanoyl-CoA + Acetyl-CoA. Acetyl-CoA + Butanoyl-CoA <=> CoA + 3-Oxohexanoyl-CoA (R01177, EC 2.3.1.16, 2.3.1.9). Catalysed by acetyl-CoA C-acetyltransferase: ACAT1 (116237198), ACAT2 (116241977); acetyl-CoA acyltransferase 2: ACAA2; acetyl-CoA acyltransferase: HADHB; acetyl-CoA acyltransferase 1: ACAA1.
25) Butanoyl-CoA => Crotonoyl-CoA. Butanoyl-CoA + FAD <=> FADH2 + Crotonoyl-CoA (R01175, EC 1.3.3.6, 1.3.8.1, 1.3.8.7). Catalysed by acyl-CoA oxidase: ACOX3, ACOX1; butyryl-CoA dehydrogenase: ACADS; acyl-CoA dehydrogenase: ACADM; short-chain 2-methylacyl-CoA dehydrogenase: ACADSB.
26) Crotonoyl-CoA <=> (S)-3-Hydroxybutanoyl-CoA. (S)-3-Hydroxybutanoyl-CoA <=> Crotonoyl-CoA + H2O (R03026, EC 4.2.1.17). Catalysed by enoyl-CoA hydratase: ECHS1; enoyl-CoA hydratase / 3-hydroxyacyl-CoA dehydrogenase / 3,2-trans-enoyl-CoA isomerase: EHHADH; enoyl-CoA hydratase / long-chain 3-hydroxyacyl-CoA dehydrogenase: HADHA.
27) (S)-3-Hydroxybutanoyl-CoA <=> Acetoacetyl-CoA. (S)-3-Hydroxybutanoyl-CoA + NAD+ <=> Acetoacetyl-CoA + NADH + H+ (R01975, EC 1.1.1.35). Catalysed by 3-hydroxyacyl-CoA dehydrogenase: HADH; enoyl-CoA hydratase / 3-hydroxyacyl-CoA dehydrogenase / 3,2-trans-enoyl-CoA isomerase: EHHADH.
28) Acetoacetyl-CoA <=> Acetyl-CoA. 2 Acetyl-CoA <=> CoA + Acetoacetyl-CoA (R00238, EC 2.3.1.16, 2.3.1.9). Catalysed by acetyl-CoA C-acetyltransferase: ACAT1, ACAT2; acetyl-CoA acyltransferase 2: ACAA2; acetyl-CoA acyltransferase: HADHB; acetyl-CoA acyltransferase 1: ACAA1.

Further reactions
* Hexadecanoic acid <=> Palmitoyl-CoA. ATP + Hexadecanoic acid + CoA <=> AMP + Palmitoyl-CoA + Diphosphate (R01280, EC 6.2.1.3). Catalysed by long-chain-fatty-acid---CoA ligase: ACSL4 (116229776), ACSL3 (116230928), ACSL5 (116231618), ACSL6 (116232228), ACSL1 (116237987); long-chain-fatty-acid---CoA ligase: ACSBG2 (116236114), ACSBG1 (116244596).
* L-Palmitoylcarnitine => Palmitoyl-CoA. Palmitoyl-CoA + L-Carnitine <=> CoA + L-Palmitoylcarnitine (R01923, EC 2.3.1.21). Catalysed by carnitine O-palmitoyltransferase 1, liver isoform: CPT1A (116239027); carnitine O-palmitoyltransferase 2: CPT2 (116234831).
* Glutaryl-CoA => Crotonoyl-CoA. Glutaryl-CoA + FAD <=> FADH2 + Crotonoyl-CoA + CO2 (R02487, EC 1.3.8.6). Catalysed by glutaryl-CoA dehydrogenase: GCDH (116243072).
* cis,cis-3,6-Dodecadienoyl-CoA <=> trans,cis-Lauro-2,6-dienoyl-CoA (R04756, EC 5.3.3.8). Catalysed by enoyl-CoA hydratase / 3-hydroxyacyl-CoA dehydrogenase / 3,2-trans-enoyl-CoA isomerase: EHHADH; Delta3-Delta2-enoyl-CoA isomerase: ECI1 (116230236); Delta3-Delta2-enoyl-CoA isomerase: ECI2 (116226421).
* Primary alcohol <=> Aldehyde. Primary alcohol + NAD+ <=> Aldehyde + NADH + H+ (R00623, EC 1.1.1.1). Catalysed by S-(hydroxymethyl)glutathione dehydrogenase / alcohol dehydrogenase: 116239125; alcohol dehydrogenase 1/7: 116238899, 116241697.
* Aldehyde <=> Fatty acid. Aldehyde + NAD+ + H2O <=> Fatty acid + NADH + H+ (R00631, EC 1.2.1.3). Catalysed by aldehyde dehydrogenase (NAD+): ALDH3A2 (116227997), ALDH2 (116228584); aldehyde dehydrogenase family 9 member A1: ALDH9A1 (116230466); aldehyde dehydrogenase family 7 member A1: ALDH7A1 (116226072).
* Fatty acid => omega-Hydroxy fatty acid. Fatty acid + Oxygen + [Reduced NADPH---hemoprotein reductase] <=> omega-Hydroxy fatty acid + [Oxidized NADPH---hemoprotein reductase] + H2O (R01348, EC 1.14.14.80). Catalysed by long-chain fatty acid omega-monooxygenase: CYP2U1 (116237979).

Modules complete in this genome
* beta-Oxidation, acyl-CoA synthesis (M00086)
* beta-Oxidation (M00087)
